A KEGG organism pathway
Organism: Clostridium kluyveri DSM 555 (Prokaryotes > Bacteria > Clostridia > Clostridium)
The steps and any description are KEGG's general ones. This genome's genes are matched to them by orthology.

Genes:
CKL_0008: 16S ribosomal RNA [K01977]
CKL_0182: 16S ribosomal RNA [K01977]
CKL_0836: 16S ribosomal RNA [K01977]
CKL_0952: 16S ribosomal RNA [K01977]
CKL_0967: 16S ribosomal RNA [K01977]
CKL_3804: 16S ribosomal RNA [K01977]
CKL_3814: 16S ribosomal RNA [K01977]
CKL_0009: 23S ribosomal RNA [K01980]
CKL_0185: 23S ribosomal RNA [K01980]
CKL_0837: 23S ribosomal RNA [K01980]
CKL_0954: 23S ribosomal RNA [K01980]
CKL_0968: 23S ribosomal RNA [K01980]
CKL_3803: 23S ribosomal RNA [K01980]
CKL_3813: 23S ribosomal RNA [K01980]
CKL_0010: 5S ribosomal RNA [K01985]
CKL_0186: 5S ribosomal RNA [K01985]
CKL_0955: 5S ribosomal RNA [K01985]
CKL_0969: 5S ribosomal RNA [K01985]
CKL_3802: 5S ribosomal RNA [K01985]
CKL_3812: 5S ribosomal RNA [K01985]
CKL_0809: 30S ribosomal protein S1 [K02945]
CKL_1567: 4-hydroxy-3-methylbut-2-enyl diphosphate reductase-related protein [K02945]
rpsB (CKL_1417): RpsB [K02967]
rpsC (CKL_0230): RpsC [K02982]
rpsD1 (CKL_0251): RpsD1 [K02986]
rpsD2 (CKL_2190): RpsD2 [K02986]
rpsE (CKL_0241): RpsE [K02988]
rpsF (CKL_3910): RpsF [K02990]
rpsG (CKL_0220): RpsG [K02992]
rpsH (CKL_0238): RpsH [K02994]
rpsI (CKL_0259): RpsI [K02996]
rpsJ (CKL_0223): RpsJ [K02946]
rpsK (CKL_0250): RpsK [K02948]
rpsL (CKL_0219): RpsL [K02950]
rpsM (CKL_0249): RpsM [K02952]
rpsN (CKL_0237): RpsN [K02954]
rpsO (CKL_1436): RpsO [K02956]
rpsP (CKL_1402): RpsP [K02959]
rpsQ (CKL_0233): RpsQ [K02961]
rpsR (CKL_3908): RpsR [K02963]
rpsS (CKL_0228): RpsS [K02965]
CKL_0894: Hypothetical protein [K02968]
rpsU (CKL_0908): RpsU [K02970]
rplA (CKL_0213): RplA [K02863]
rplB (CKL_0227): RplB [K02886]
rplC (CKL_0224): RplC [K02906]
rplD (CKL_0225): RplD [K02926]
rplE (CKL_0236): RplE [K02931]
rplF (CKL_0239): RplF [K02933]
CKL_0218: Ribosomal protein L7Ae-like protein [K07590]
rplI (CKL_3904): RplI [K02939]
rplJ (CKL_0214): RplJ [K02864]
rplK (CKL_0212): RplK [K02867]
rplL (CKL_0215): RplL [K02935]
rplM (CKL_0258): RplM [K02871]
rplN (CKL_0234): RplN [K02874]
rplO (CKL_0243): RplO [K02876]
rplP (CKL_0231): RplP [K02878]
rplQ (CKL_0253): RplQ [K02879]
rplR (CKL_0240): RplR [K02881]
rplS (CKL_1406): RplS [K02884]
rplT (CKL_3194): RplT [K02887]
rplU (CKL_0879): RplU [K02888]
rplV (CKL_0229): RplV [K02890]
rplW (CKL_0226): RplW [K02892]
rplX (CKL_0235): RplX [K02895]
rpmA (CKL_0881): RpmA [K02899]
rpmB (CKL_1380): RpmB [K02902]
rpmC (CKL_0232): RpmC [K02904]
rpmD (CKL_0242): RpmD [K02907]
rpmE (CKL_3712): RpmE [K02909]
rpmF (CKL_1393): RpmF [K02911]
rpmG (CKL_0209): RpmG [K02913]
rpmH (CKL_3926): RpmH [K02914]
rpmI (CKL_3195): RpmI [K02916]
rpmJ (CKL_0248): RpmJ [K02919]

Name of this pathway: Ribosome - Clostridium kluyveri DSM 555
KEGG pathway ckl03010
Class: Genetic Information Processing > Translation
